N(7)-methylguanine-tRNA biosynthesis in Vagococcus fessus

Class: tRNA modification. Proteins placed by automatic annotation (unreviewed entries).

Member: tRNA (guanine(46)-N(7))-methyltransferase (EC 2.1.1.33). Genes: trmB (CBF31_06255, A0A430A8C6)
  guanosine(46) in tRNA + S-adenosyl-L-methionine = N(7)-methylguanosine(46) in tRNA + S-adenosyl-L-homocysteine [RHEA:42708]
